IMP biosynthesis via de novo pathway in Thauera terpenica 58Eu

Class: Purine metabolism. Proteins placed by automatic annotation (unreviewed entries).

Sub-pathway: IMP from 5-formamido-1-(5-phospho-D-ribosyl)imidazole-4-carboxamide
Step 1 of 1: IMP cyclohydrolase (EC 3.5.4.10); phosphoribosylaminoimidazolecarboxamide formyltransferase (EC 2.1.2.3). Genes: purH (M622_15115, S9ZLZ3)
  IMP + H2O = 5-formamido-1-(5-phospho-D-ribosyl)imidazole-4-carboxamide [RHEA:18445]
  (6R)-10-formyltetrahydrofolate + 5-amino-1-(5-phospho-beta-D-ribosyl)imidazole-4-carboxamide = 5-formamido-1-(5-phospho-D-ribosyl)imidazole-4-carboxamide + (6S)-5,6,7,8-tetrahydrofolate [RHEA:22192]

Sub-pathway: N(1)-(5-phospho-D-ribosyl)glycinamide from 5-phospho-alpha-D-ribose 1-diphosphate
Step 1 of 2: amidophosphoribosyltransferase (EC 2.4.2.14). Genes: purF (M622_08615, S9Z916)
  5-phospho-beta-D-ribosylamine + L-glutamate + diphosphate = 5-phospho-alpha-D-ribose 1-diphosphate + L-glutamine + H2O [RHEA:14905]
Step 2 of 2: phosphoribosylamine--glycine ligase (EC 6.3.4.13). Genes: purD (M622_15120, S9ZQ53)
  5-phospho-beta-D-ribosylamine + glycine + ATP = N(1)-(5-phospho-beta-D-ribosyl)glycinamide + ADP + phosphate + H(+) [RHEA:17453]

Sub-pathway: N(2)-formyl-N(1)-(5-phospho-D-ribosyl)glycinamide from N(1)-(5-phospho-D-ribosyl)glycinamide (10-formyl THF route)
Step 1 of 1: phosphoribosylglycinamide formyltransferase 1 (EC 2.1.2.2). Genes: purN (M622_10145, S9ZTJ3)
  N(1)-(5-phospho-beta-D-ribosyl)glycinamide + (6R)-10-formyltetrahydrofolate = N(2)-formyl-N(1)-(5-phospho-beta-D-ribosyl)glycinamide + (6S)-5,6,7,8-tetrahydrofolate + H(+) [RHEA:15053]

Sub-pathway: 5-amino-1-(5-phospho-D-ribosyl)imidazole from N(2)-formyl-N(1)-(5-phospho-D-ribosyl)glycinamide
Step 1 of 2: phosphoribosylformylglycinamidine synthase (EC 6.3.5.3). Genes: purL (M622_19035, T0AUJ1)
  N(2)-formyl-N(1)-(5-phospho-beta-D-ribosyl)glycinamide + L-glutamine + ATP + H2O = 2-formamido-N(1)-(5-O-phospho-beta-D-ribosyl)acetamidine + L-glutamate + ADP + phosphate + H(+) [RHEA:17129]
Step 2 of 2: phosphoribosylformylglycinamidine cyclo-ligase (EC 6.3.3.1). Genes: purM (M622_10230, T0B212)
  2-formamido-N(1)-(5-O-phospho-beta-D-ribosyl)acetamidine + ATP = 5-amino-1-(5-phospho-beta-D-ribosyl)imidazole + ADP + phosphate + H(+) [RHEA:23032]

Sub-pathway: 5-amino-1-(5-phospho-D-ribosyl)imidazole-4-carboxylate from 5-amino-1-(5-phospho-D-ribosyl)imidazole (N5-CAIR route)
Step 1 of 2: 5-(carboxyamino)imidazole ribonucleotide synthase (EC 6.3.4.18). Genes: purK (M622_16070, T0ARI4)
  5-amino-1-(5-phospho-beta-D-ribosyl)imidazole + hydrogencarbonate + ATP = 5-carboxyamino-1-(5-phospho-D-ribosyl)imidazole + ADP + phosphate + 2 H(+) [RHEA:19317]
Step 2 of 2: 5-(carboxyamino)imidazole ribonucleotide mutase (EC 5.4.99.18). Genes: purE (M622_16065, T0AY02)
  5-carboxyamino-1-(5-phospho-D-ribosyl)imidazole + H(+) = 5-amino-1-(5-phospho-D-ribosyl)imidazole-4-carboxylate [RHEA:13193]

Sub-pathway: 5-amino-1-(5-phospho-D-ribosyl)imidazole-4-carboxamide from 5-amino-1-(5-phospho-D-ribosyl)imidazole-4-carboxylate
Step 1 of 2: phosphoribosylaminoimidazolesuccinocarboxamide synthase (EC 6.3.2.6). Genes: purC (M622_15035, S9ZLZ7)
  5-amino-1-(5-phospho-D-ribosyl)imidazole-4-carboxylate + L-aspartate + ATP = (2S)-2-[5-amino-1-(5-phospho-beta-D-ribosyl)imidazole-4-carboxamido]succinate + ADP + phosphate + 2 H(+) [RHEA:22628]
Step 2 of 2: adenylosuccinate lyase (EC 4.3.2.2). Genes: M622_03665 (T0AXD3)
  N(6)-(1,2-dicarboxyethyl)-AMP = fumarate + AMP [RHEA:16853]
  (2S)-2-[5-amino-1-(5-phospho-beta-D-ribosyl)imidazole-4-carboxamido]succinate = 5-amino-1-(5-phospho-beta-D-ribosyl)imidazole-4-carboxamide + fumarate [RHEA:23920]

Sub-pathway: formate from 10-formyl-5,6,7,8-tetrahydrofolate
Step 1 of 1: formyltetrahydrofolate deformylase (EC 3.5.1.10). Genes: purU (M622_01045, S9ZJ19), purU (M622_01175, S9ZJ45)
  (6R)-10-formyltetrahydrofolate + H2O = (6S)-5,6,7,8-tetrahydrofolate + formate + H(+) [RHEA:19833]
